Riboflavin metabolism in Microbacterium sp. No. 7
Subsystem of KBase model GCF_001314225.1, a genome-scale metabolic model of Microbacterium sp. No. 7. It holds 9 reactions and 5 genes.
The model file names no subsystems; reactions are grouped by the subsystem or pathway that their identifiers have in BiGG, VMH, KEGG or MetaCyc, so a group may be only a fragment of its pathway.

- D-Ribulose5-phosphate → Formate + H+ + 3-4-dihydroxy-2-butanone4-phosphate in the cytosol. D-ribulose 5-phosphate formate-lyase (L-3,4-dihydroxybutan-2-one 4-phosphate-forming) (EC 4.1.99.12), encoded by AOA12_RS05070.
- 4--1-D-Ribitylamino-5-aminouracil + 3-4-dihydroxy-2-butanone4-phosphate ⇌ 2 H2O + Phosphate + H+ + 6-7-Dimethyl-8--1-D-ribityllumazine in the cytosol. 5-amino-6-(D-ribitylamino)uracil butanedionetransferase (EC 2.5.1.78), encoded by AOA12_RS05065.
- H+ + 2 6-7-Dimethyl-8--1-D-ribityllumazine → Riboflavin + 4--1-D-Ribitylamino-5-aminouracil in the cytosol. 6,7-Dimethyl-8-(1-D-ribityl)lumazine:6,7-dimethyl-8-(1-D-ribityl)lumazine 2,3-butanediyltransferase (EC 2.5.1.9), encoded by AOA12_RS05075.
- ATP + Riboflavin ⇌ ADP + FMN + H+ in the cytosol. ATP:riboflavin 5'-phosphotransferase (EC 2.7.1.26), encoded by AOA12_RS14600.
- ATP + FMN → PPi + FAD in the cytosol. ATP:FMN adenylyltransferase (EC 2.7.7.2), encoded by AOA12_RS14600.
- 3 H2O + GTP → PPi + Formate + 3 H+ + 2,5-Diamino-6-(5'-phosphoribosylamino)-4-pyrimidineone in the cytosol. GTP 7,8-8,9-dihydrolase (diphosphate-forming) (EC 3.5.4.25), encoded by AOA12_RS05070.
- H2O + H+ + 2,5-Diamino-6-(5'-phosphoribosylamino)-4-pyrimidineone → NH3 + 5-Amino-6--5-phosphoribosylaminouracil in the cytosol. 2,5-Diamino-6-hydroxy-4-(5-phosphoribosylamino)-pyrimidine 2-aminohydrolase (EC 3.5.4.26), encoded by AOA12_RS05080.
- NADP + 5-Amino-6--5-phosphoribitylaminouracil ⇌ NADPH + H+ + 5-Amino-6--5-phosphoribosylaminouracil in the cytosol. 5-amino-6-(5-phosphoribitylamino)uracil:NADP+ 1'-oxidoreductase (EC 1.1.1.193), encoded by AOA12_RS05080.
- H2O + 5-Amino-6--5-phosphoribitylaminouracil → Phosphate + 4--1-D-Ribitylamino-5-aminouracil in the cytosol. pyrimidine phosphatase (EC 3.1.3.-, 3.1.3.104), no gene assigned.

Genes: AOA12_RS05070, AOA12_RS14600, AOA12_RS05065, AOA12_RS05075, AOA12_RS05080